A KEGG organism pathway
Organism: Paenibacillus sonchi (Prokaryotes > Bacteria > Bacilli > Paenibacillus)
The steps and any description are KEGG's general ones. This genome's genes are matched to them by orthology.

[Interactions and regulation (reference wiring, genes placed by orthology)]
* ptsP activates JI735_07775 [ptsH]/JI735_18435 [ptsH]/JI735_27290 [ptsH] by phosphorylation.
* JI735_07775 [ptsH]/JI735_18435 [ptsH]/JI735_27290 [ptsH] activates JI735_23630 [crr]/JI735_32460 [crr], JI735_23635 [nagE], JI735_08000 [scrA]/JI735_32475 [scrA], JI735_28585 [bglF], the complex of treP + JI735_23630 [crr]/JI735_32460 [crr], the complex of JI735_07795 [celB] + JI735_07800 [celA] + JI735_07790 [celC], JI735_17650 [cmtB], the complex of manZ + JI735_20685 [manY] + JI735_20675 [manXa]/JI735_20680 [manX] and JI735_18430 [ptsG]/JI735_27360 [ptsG] by phosphorylation.
* JI735_23630 [crr]/JI735_32460 [crr] is linked to D-Glucose 6-phosphate (relation type not given).
* The complex of manZ + JI735_20685 [manY] + JI735_20675 [manXa]/JI735_20680 [manX] is linked to D-Mannose 6-phosphate (relation type not given).
* JI735_18430 [ptsG]/JI735_27360 [ptsG] is linked to D-Glucose 6-phosphate (relation type not given).
* JI735_23635 [nagE] is linked to N-Acetyl-D-glucosamine 6-phosphate (relation type not given).
* JI735_23630 [crr]/JI735_32460 [crr] is linked to Maltose 6'-phosphate/D-Glucose 6-phosphate (relation type not given).
* JI735_28585 [bglF] is linked to Arbutin 6-phosphate/Salicin 6-phosphate (relation type not given).
* JI735_08000 [scrA]/JI735_32475 [scrA] is linked to Sucrose 6-phosphate (relation type not given).
* JI735_23630 [crr]/JI735_32460 [crr] is linked to Arbutin 6-phosphate/Salicin 6-phosphate/6-Phospho-beta-D-glucosyl-(1,4)-D-glucose (relation type not given).
* JI735_23630 [crr]/JI735_32460 [crr] is linked to N-Acetylmuramic acid 6-phosphate (relation type not given).
* The complex of treP + JI735_23630 [crr]/JI735_32460 [crr] is linked to alpha,alpha'-Trehalose 6-phosphate (relation type not given).
* JI735_17650 [cmtB] is linked to D-Mannitol 1-phosphate (relation type not given).
* The complex of JI735_07795 [celB] + JI735_07800 [celA] + JI735_07790 [celC] is linked to N,N'-Diacetylchitobiose 6'-phosphate/6-Phospho-beta-D-glucosyl-(1,4)-D-glucose (relation type not given).
* JI735_07775 [ptsH]/JI735_18435 [ptsH]/JI735_27290 [ptsH] activates JI735_31635 [fruA] by phosphorylation.
* D-Glucose is linked to JI735_23630 [crr]/JI735_32460 [crr] (relation type not given).
* D-Mannose is linked to the complex of manZ + JI735_20685 [manY] + JI735_20675 [manXa]/JI735_20680 [manX] (relation type not given).
* pfkB is linked to beta-D-Fructose 1,6-bisphosphate (relation type not given).
* N-Acetyl-D-glucosamine is linked to JI735_23635 [nagE] (relation type not given).
* Maltose/D-Glucose is linked to JI735_23630 [crr]/JI735_32460 [crr] (relation type not given).
* D-Glucose/D-Glucoside is linked to JI735_18430 [ptsG]/JI735_27360 [ptsG] (relation type not given).
* Sucrose is linked to JI735_08000 [scrA]/JI735_32475 [scrA] (relation type not given).
* Arbutin/Salicin is linked to JI735_28585 [bglF] (relation type not given).
* Arbutin/Salicin/Cellobiose is linked to JI735_23630 [crr]/JI735_32460 [crr] (relation type not given).
* alpha,alpha-Trehalose is linked to the complex of treP + JI735_23630 [crr]/JI735_32460 [crr] (relation type not given).
* N-Acetylmuramate is linked to JI735_23630 [crr]/JI735_32460 [crr] (relation type not given).
* Mannitol is linked to JI735_17650 [cmtB] (relation type not given).
* Cellobiose/Chitobiose is linked to the complex of JI735_07795 [celB] + JI735_07800 [celA] + JI735_07790 [celC] (relation type not given).

[Genes]
* ptsP (JI735_07770): phosphoenolpyruvate--protein phosphotransferase [K08483; EC 2.7.3.9]
* ptsP (JI735_18440): phosphoenolpyruvate--protein phosphotransferase [K08483; EC 2.7.3.9]
* ptsP (JI735_27355): phosphoenolpyruvate--protein phosphotransferase [K08483; EC 2.7.3.9]
* JI735_07775: phosphocarrier protein HPr [K02784]
* JI735_18435: HPr family phosphocarrier protein [K02784]
* JI735_27290: HPr family phosphocarrier protein [K02784]
* JI735_18430: PTS transporter subunit IIABC [K20118; EC 2.7.1.199]
* JI735_27360: PTS transporter subunit EIIC [K20118; EC 2.7.1.199]
* JI735_23630: PTS glucose transporter subunit IIA [K02777; EC 2.7.1.-]
* JI735_32460: PTS glucose transporter subunit IIA [K02777; EC 2.7.1.-]
* JI735_23635: PTS transporter subunit EIIC [K02804; EC 2.7.1.193]
* JI735_08000: PTS transporter subunit EIIC [K02810; EC 2.7.1.211]
* JI735_32475: PTS transporter subunit EIIC [K02810; EC 2.7.1.211]
* JI735_28585: PTS transporter subunit EIIC [K02757; EC 2.7.1.-]
* treP (JI735_24730): PTS system trehalose-specific EIIBC component [K02819; EC 2.7.1.201]
* JI735_17650: PTS sugar transporter subunit IIA [K02798; EC 2.7.1.197]
* JI735_07790: PTS lactose/cellobiose transporter subunit IIA [K02759; EC 2.7.1.196, 2.7.1.205]
* JI735_07800: PTS sugar transporter subunit IIB [K02760; EC 2.7.1.196, 2.7.1.205]
* JI735_07795: PTS sugar transporter subunit IIC [K02761]
* JI735_20675: PTS mannose transporter subunit IID [K02793; EC 2.7.1.191]
* JI735_20680: PTS sugar transporter subunit IIB [K02794; EC 2.7.1.191]
* JI735_20685: PTS mannose/fructose/sorbose transporter subunit IIC [K02795]
* manZ (JI735_20690): PTS mannose transporter subunit IID [K02796]
* JI735_31635: PTS sugar transporter subunit IIA [K02770; EC 2.7.1.202]
* pfkB (JI735_31640): 1-phosphofructokinase [K00882; EC 2.7.1.56]

This pathway is Phosphotransferase system (PTS) - Paenibacillus sonchi.
KEGG pathway pson02060
Class: Environmental Information Processing > Membrane transport
